DTDP-L-rhamnose biosynthesis in Salipiger mucosus DSM 16094

Class: Carbohydrate biosynthesis. Proteins placed by automatic annotation (unreviewed entries).

Member: dTDP-4-dehydrorhamnose 3,5-epimerase (EC 5.1.3.13). Genes: Salmuc_03216 (S9QLR1)
  dTDP-4-dehydro-6-deoxy-alpha-D-glucose = dTDP-4-dehydro-beta-L-rhamnose [RHEA:16969]
Member: dTDP-4-dehydrorhamnose reductase (EC 1.1.1.133). Genes: Salmuc_03218 (S9QRX6)
  dTDP-beta-L-rhamnose + NADP(+) = dTDP-4-dehydro-beta-L-rhamnose + NADPH + H(+) [RHEA:21796]
